Pathway: Degradation of flavonoids - Burkholderia vietnamiensis G4
KEGG pathway bvi00946
Organism: Burkholderia vietnamiensis G4 (Prokaryotes > Bacteria > Betaproteobacteria > Burkholderia)
Genes are placed on KEGG's reference pathway by orthology. The organism may not use every step.
Class: Metabolism > Biosynthesis of other secondary metabolites

Flavonoids are polyphenolic compounds with the C6-C3-C6 skeleton structure. Natural flavonoids, including their O-glycoside and C-glycoside forms, are synthesized as plant secondary metabolites and thus ubiquitously found in foods of plant origin. Because of the potential health benefits of dietary flavonoids, there has been much interest in characterizing the involvement of gut microbiome and identifying key metabolites and their interactions. For example, equol metabolized from soy products is known to have estrogenic activity.

## Reactions
- Naringenin <=> 5,7,8-Trihydroxy-2-(4-hydroxyphenyl)-2,3-dihydro-4H-chromen-4-one (R13074). Catalysed by naringenin degradation protein FdeD: Bcep1808_1632; naringenin degradation protein FdeE: Bcep1808_1633.
- 5,7,8-Trihydroxy-2-(4-hydroxyphenyl)-2,3-dihydro-4H-chromen-4-one <=> (2E,4E)-2,4-Dihydroxy-4-[6-(4-hydroxyphenyl)-2,4-dioxodihydro-2H-pyran-3(4H)-ylidene]but-2-enoate (R13075). Catalysed by naringenin degradation protein FdeC: Bcep1808_1631; naringenin degradation protein FdeH: Bcep1808_1636.
- 5-(4-Hydroxyphenyl)-3-oxovalero-delta-lactone => 5-Hydroxy-5-(4-hydroxyphenyl)-3-oxopentanoate. 5-(4-Hydroxyphenyl)-3-oxovalero-delta-lactone + H2O <=> 5-Hydroxy-5-(4-hydroxyphenyl)-3-oxopentanoate (R13077). Catalysed by naringenin degradation protein FdeB: Bcep1808_1630.
- 5-Hydroxy-5-(4-hydroxyphenyl)-3-oxopentanoate => 4-Hydroxy-4-(4-hydroxyphenyl)-butan-2-one. 5-Hydroxy-5-(4-hydroxyphenyl)-3-oxopentanoate <=> 4-Hydroxy-4-(4-hydroxyphenyl)-butan-2-one + CO2 (R13078). Catalysed by naringenin degradation protein FdeI: Bcep1808_1637.
- 4-Hydroxy-4-(4-hydroxyphenyl)-butan-2-one => 4-Hydroxycinnamoylmethane. 4-Hydroxy-4-(4-hydroxyphenyl)-butan-2-one <=> 4-Hydroxycinnamoylmethane + H2O (R13079). Catalysed by naringenin degradation protein FdeI: Bcep1808_1637.
- Daidzin => Daidzein. Daidzin + H2O <=> Daidzein + beta-D-Glucose (R13051, EC 3.2.1.21). Catalysed by beta-glucosidase: Bcep1808_4765.
- Genistin => Genistein. Genistin + H2O <=> Genistein + beta-D-Glucose (R13052, EC 3.2.1.21). Catalysed by beta-glucosidase: Bcep1808_4765.
- Isoquercitrin => Quercetin. Isoquercitrin + H2O <=> Quercetin + beta-D-Glucose (R13065, EC 3.2.1.21). Catalysed by beta-glucosidase: Bcep1808_4765.
- Naringenin 7-O-beta-D-glucoside => Naringenin. Naringenin 7-O-beta-D-glucoside + H2O <=> Naringenin + beta-D-Glucose (R13081, EC 3.2.1.21). Catalysed by beta-glucosidase: Bcep1808_4765.
